EMBL GEMs Saccharomonospora azurea NA 128: Polyprenyl Metabolism
Organism: Saccharomonospora azurea NA 128
5 reactions and 2 genes.
The model file names no subsystems; reactions are grouped by the subsystem or pathway that their identifiers have in BiGG, VMH, KEGG or MetaCyc, so a group may be only a fragment of its pathway.

reaction | equation | compartment | EC | gene rule | PMID
DCPDPS | Farnesyl diphosphate + 7 Isopentenyl diphosphate -> 7 Diphosphate + (E,E,E,E,E,E,E,Z,Z) Decaprenyl diphosphate | cytosol | - | - | -
UDPDPS2 | Isopentenyl diphosphate + (E,E,E,E,E,E,E,Z,Z) Decaprenyl diphosphate -> Diphosphate + Undecaprenyl diphosphate | cytosol | - | WP_005444806.1 | -
Decaprenyl synthase | Farnesyl diphosphate + 7 Isopentenyl diphosphate -> 7 Diphosphate + All trans Decaprenyl diphosphate | cytosol | 2.5.1.91 | - | -
Undecaprenyl-diphosphate synthase | Isopentenyl diphosphate + All trans Decaprenyl diphosphate -> Diphosphate + Undecaprenyl diphosphate | cytosol | - | WP_005444806.1 | -
2C-methyl-D-erythritol 2,4 cyclodiphosphate dehydratase | 2-C-methyl-D-erythritol 2,4-cyclodiphosphate + H+ -> 1-hydroxy-2-methyl-2-(E)-butenyl 4-diphosphate + H2O | cytosol | - | WP_005444215.1 | -

Genes: WP_005444215.1, WP_005444806.1